One subsystem of EMBL GEMs Salinispora arenicola CNS 205, a genome-scale metabolic model of Salinispora arenicola CNS 205: 6 reactions and 10 genes.
The model file names no subsystems; reactions are grouped by the subsystem or pathway that their identifiers have in BiGG, VMH, KEGG or MetaCyc, so a group may be only a fragment of its pathway.

1. BMNMSHS
   Mycothiol (reduced) + Bimane → 2 H+ + Bimane conjugated mycothiol (mtb)  (cytosol)

2. Cys-1D-myo-inositol 2-deoxy-D-glucopyranoside synthase
   ATP + L-Cysteine + 1D-myo-inositol 2-deoxy-D-glucopyranoside → AMP + 2 H+ + Diphosphate + Cys-1D-myo-inositol 2-deoxy-D-glucopyranoside  (cytosol)
   Genes: WP_012182481.1

3. CYTBD2
   2 H+ [cytosol] + Menaquinol 8 [cytosol] + 0.5 O2 [cytosol] → H2O [cytosol] + Menaquinone 8 [cytosol] + 2 H+ [extracellular space]
   Genes: WP_012180995.1 and WP_012180996.1 and WP_012182625.1 and WP_018585397.1

4. Formyl coa hydrolase, EC 3.1.2.10
   Formyl-CoA + H2O → CoA + Formate + H+  (cytosol)
   Genes: WP_012183478.1

5. Peroxidase (multiple substrates), EC 1.11.1.7
   Hydrogen peroxide + Methanol → Formaldehyde + 2 H2O  (cytosol)
   Genes: WP_012182327.1

6. Aldehyde dehydrogenase  formaldehyde  NAD, EC 1.2.1.46
   Formaldehyde + H2O + NAD+ → Formate + 2 H+ + NADH  (cytosol)
   Genes: WP_012181000.1 or WP_012182268.1 or WP_012182935.1

Genes: WP_012181000.1, WP_012182268.1, WP_012182935.1, WP_012182481.1, WP_012180995.1, WP_012180996.1, WP_012182625.1, WP_018585397.1, WP_012183478.1, WP_012182327.1

Subsystem: Redox Metabolism